Organism: Colletotrichum sidae. Proteins placed by automatic annotation (unreviewed entries).

Sub-pathway: L-glutamate 5-semialdehyde from L-glutamate
Step 2 of 2: glutamate-5-semialdehyde dehydrogenase (EC 1.2.1.41). Genes: pro1 (C8034_v005348, A0A4R8T618)
  L-glutamate 5-semialdehyde + phosphate + NADP(+) = L-glutamyl 5-phosphate + NADPH + H(+) [RHEA:19541]

Sub-pathway: L-glutamate 5-semialdehyde from L-ornithine
Step 1 of 1: ornithine aminotransferase (EC 2.6.1.13). Genes: otaA (C8034_v011218, A0A4R8TK55)
  a 2-oxocarboxylate + L-ornithine = L-glutamate 5-semialdehyde + an L-alpha-amino acid [RHEA:13877]

Sub-pathway: L-proline from L-glutamate 5-semialdehyde
Step 1 of 1: pyrroline-5-carboxylate reductase (EC 1.5.1.2). Genes: proC (C8034_v005368, A0A4R8T730), P5CR-1 (C8034_v000735, A0A4R8TL27)
  L-proline + NADP(+) = (S)-1-pyrroline-5-carboxylate + NADPH + 2 H(+) [RHEA:14109]

Pathway: L-proline biosynthesis (amino-acid biosynthesis) in Colletotrichum sidae.
